Pathway: Oxidative phosphorylation - Bacillus pumilus SAFR-032
KEGG pathway bpu00190
Organism: Bacillus pumilus SAFR-032 (Prokaryotes > Bacteria > Bacilli > Bacillus)
The steps and any description are KEGG's general ones. This genome's genes are matched to them by orthology.
Class: Metabolism > Energy metabolism

Reactions:
- Succinate + Quinone => Fumarate + Hydroquinone. Quinone + Succinate <=> Hydroquinone + Fumarate (R02164, EC 1.3.5.1). Catalysed by succinate dehydrogenase flavoprotein subunit: sdhA (BPUM_2502); succinate dehydrogenase iron-sulfur subunit: sdhB (BPUM_2501); succinate dehydrogenase cytochrome b subunit: BPUM_2503.

Other genes on the map:
- BPUM_2872: NADH dehydrogenase [K03885; EC 1.6.5.9]
- BPUM_1987: menaquinol-cytochrome C reductase [K03886; EC 7.1.1.8]
- BPUM_1986: cytochrome b6 [K03887; EC 7.1.1.8]
- BPUM_1985: cytochrome C oxidase Cbb3 [K03888; EC 7.1.1.8]
- BPUM_1380: protoheme IX farnesyltransferase [K02257; EC 2.5.1.141]
- BPUM_1384: cytochrome B6 [K02277; EC 7.1.1.9]
- BPUM_1383: cytochrome B oxidoreductase [K02276; EC 7.1.1.9]
- BPUM_1382: quinol oxidase subunit 1 [K02274; EC 7.1.1.9]
- BPUM_1381: cytochrome B [K02275; EC 7.1.1.9]
- BPUM_1379: heme A synthase [K02259; EC 1.17.99.9]
- BPUM_3461: quinol oxidase subunit 4 [K02829; EC 7.1.1.5]
- BPUM_3462: cytochrome o ubiquinol oxidase subunit III [K02828; EC 7.1.1.5]
- BPUM_3463: quinol oxidase subunit 1 [K02827; EC 7.1.1.5]
- BPUM_3464: quinol oxidase subunit 2 [K02826; EC 7.1.1.5]
- BPUM_2710: cytochrome D ubiquinol oxidase subunit I [K00425; EC 7.1.1.7]
- BPUM_3519: cytochrome D ubiquinol oxidase subunit I [K00425; EC 7.1.1.7]
- BPUM_2711: hypothetical protein [K00426; EC 7.1.1.7]
- BPUM_3518: cytochrome d ubiquinol oxidase subunit 2 [K00426; EC 7.1.1.7]
- BPUM_3328: ATP F0F1 synthase subunit alpha [K02111; EC 7.1.2.2, 7.2.2.1]
- BPUM_3326: ATP F0F1 synthase subunit beta [K02112; EC 7.1.2.2, 7.2.2.1]
- BPUM_3327: ATP synthase F0F1 subunit gamma [K02115]
- BPUM_3329: ATP synthase F0F1 subunit delta [K02113]
- BPUM_3325: ATP synthase F0F1 subunit epsilon [K02114]
- BPUM_3332: ATP synthase subunit A [K02108]
- BPUM_3330: ATP synthase F0F1 subunit B [K02109]
- BPUM_3331: ATP synthase F0F1 subunit C [K02110]
- BPUM_3708: inorganic pyrophosphatase [K15986; EC 3.6.1.1]
- BPUM_3134: pyrophosphatase [K06019; EC 3.6.1.1]

Modules complete in this genome:
- Cytochrome bc1 complex respiratory unit (M00151)
- Cytochrome c oxidase, prokaryotes (M00155)
- Cytochrome aa3-600 menaquinol oxidase (M00416)
- F-type ATPase, prokaryotes and chloroplasts (M00157)
